Pentose phosphate pathway in Pontibacter arcticus

Class: Carbohydrate degradation. Proteins placed by automatic annotation (unreviewed entries).

Sub-pathway: D-glyceraldehyde 3-phosphate and beta-D-fructose 6-phosphate from D-ribose 5-phosphate and D-xylulose 5-phosphate (non-oxidative stage)
Step 2 of 3: transaldolase (EC 2.2.1.2). Genes: fsa (DP923_06900, A0A364RFB2)
  D-sedoheptulose 7-phosphate + D-glyceraldehyde 3-phosphate = D-erythrose 4-phosphate + beta-D-fructose 6-phosphate [RHEA:17053]
